S100A4
Organism: Callithrix jacchus

Receptors in cell-cell communication lists:
1. AGER: listed by ConnectomeDB2025; inferred from the human pair; PMID 16948116
2. ANXA2: listed by ConnectomeDB2025; inferred from the human pair; PMID 15788416, 28669632
3. CCR5: listed by ConnectomeDB2025; inferred from the human pair; PMID 30713770
4. CXCR3: listed by ConnectomeDB2025; inferred from the human pair; PMID 30713770
5. EGFR: listed by ConnectomeDB2025; inferred from the human pair; PMID 30083275
6. EMB: listed by ConnectomeDB2025; inferred from the human pair; PMID 30041429
7. ERBB3: listed by ConnectomeDB2025; inferred from the human pair; PMID 30083275
8. ERBB4: listed by ConnectomeDB2025; inferred from the human pair; PMID 30083275
9. TLR4: listed by ConnectomeDB2025; inferred from the human pair; PMID 24643522